salvigenin biosynthesis

Organism: Saccharum spontaneum
Source: WildsugarcaneCyc enzyme list, placed on PMN pathways by enzyme name (computationally predicted pathway/genome database)

Steps:
1. (2S)-naringenin + dioxygen + NADPH => apigenin + NADP+ + 2 H2O (EC 1.14.13; RXN-7650)
   no enzyme is linked to this step in the database
2. S-adenosyl-L-methionine + apigenin => S-adenosyl-L-homocysteine + genkwanin (EC 2.1.1; RXN-14661)
   enzyme: apigenin 7-O-methyltransferase, encoded by SSPON.04G0015570-2C, SSPON.05G0015840-1A, SSPON.05G0016130-1A, SSPON.06G0018810-4D, SSPON.02G0019110-1A, SSPON.05G0015840-2B, SSPON.05G0016130-2B, SSPON.05G0015840-1T, SSPON.05G0015840-3C, SSPON.05G0016130-3C, SSPON.07G0029570-1B, SSPON.07G0029640-1B, SSPON.07G0029640-1P, SSPON.02G0019110-2B, SSPON.06G0003580-1A, SSPON.02G0040860-1B, SSPON.02G0040860-1P, SSPON.02G0040870-1B, SSPON.02G0040880-1B, SSPON.07G0029570-1P, SSPON.07G0029570-2D, SSPON.07G0029640-2D, SSPON.07G0038110-1D, SSPON.06G0018810-1A, SSPON.06G0003580-2B, SSPON.06G0022490-1B, SSPON.06G0018810-1T, SSPON.06G0018810-2B, SSPON.02G0019110-1P, SSPON.06G0022490-2C, SSPON.06G0018810-3C, SSPON.02G0019110-3C, SSPON.02G0050120-1C, SSPON.06G0003580-3D, SSPON.02G0040860-2C, SSPON.06G0022490-3D, SSPON.04G0015570-1A, SSPON.02G0019110-4D, SSPON.02G0040880-2D
3. genkwanin + dioxygen + NADPH + H+ => scutellarein 7-methyl ether + H2O + NADP+ (EC 1.14.13; RXN-14748)
   no enzyme is linked to this step in the database
4. S-adenosyl-L-methionine + scutellarein 7-methyl ether => cirsimaritin + S-adenosyl-L-homocysteine + H+ (EC 2.1.1; RXN-15528)
   no enzyme is linked to this step in the database
5. S-adenosyl-L-methionine + cirsimaritin => salvigenin + S-adenosyl-L-homocysteine + H+ (EC 2.1.1; RXN-15530)
   no enzyme is linked to this step in the database
6. S-adenosyl-L-methionine + scutellarein 7-methyl ether => ladanein + S-adenosyl-L-homocysteine + H+ (EC 2.1.1; RXN-15529)
   no enzyme is linked to this step in the database
   follows step 3
7. S-adenosyl-L-methionine + genkwanin => H+ + apigenin-7,4'-dimethyl ether + S-adenosyl-L-homocysteine (EC 2.1.1; RXN-14750)
   no enzyme is linked to this step in the database
   follows step 2
8. apigenin-7,4'-dimethyl ether + dioxygen + NADPH + H+ => ladanein + H2O + NADP+ (EC 1.14.13; RXN-14751)
   no enzyme is linked to this step in the database
9. S-adenosyl-L-methionine + ladanein => H+ + salvigenin + S-adenosyl-L-homocysteine (EC 2.1.1; RXN-14752)
   no enzyme is linked to this step in the database
   follows step 6, 7

Genes (39): SSPON.04G0015570-2C, SSPON.05G0015840-1A, SSPON.05G0016130-1A, SSPON.06G0018810-4D, SSPON.02G0019110-1A, SSPON.05G0015840-2B, SSPON.05G0016130-2B, SSPON.05G0015840-1T, SSPON.05G0015840-3C, SSPON.05G0016130-3C, SSPON.07G0029570-1B, SSPON.07G0029640-1B, SSPON.07G0029640-1P, SSPON.02G0019110-2B, SSPON.06G0003580-1A, SSPON.02G0040860-1B, SSPON.02G0040860-1P, SSPON.02G0040870-1B, SSPON.02G0040880-1B, SSPON.07G0029570-1P, SSPON.07G0029570-2D, SSPON.07G0029640-2D, SSPON.07G0038110-1D, SSPON.06G0018810-1A, SSPON.06G0003580-2B, SSPON.06G0022490-1B, SSPON.06G0018810-1T, SSPON.06G0018810-2B, SSPON.02G0019110-1P, SSPON.06G0022490-2C, SSPON.06G0018810-3C, SSPON.02G0019110-3C, SSPON.02G0050120-1C, SSPON.06G0003580-3D, SSPON.02G0040860-2C, SSPON.06G0022490-3D, SSPON.04G0015570-1A, SSPON.02G0019110-4D, SSPON.02G0040880-2D

Identifier: PWY-7325
Pathway class: Flavone Biosynthesis
Linked pathways: naringenin -> flavonoid biosynthesis
Evidence in the reference record: computational

Summary (from the reference record of this pathway):
Salvigenin is a flavonoid found in sweet basil (Ocimum basilicum) and numerous other plant species [PMID 20804824, 21893325, 22923679]. Flavonoids are found throughout the plant kingdom where they play diverse and important physiological roles [PMID 21880658]. Many of these structurally diverse compounds also have an impact on human health and the enzymes involved in their production are attractive candidates for metabolic engineering [PMID 21732240]. Notably, salvigenin has neuroprotective effects, likely due to its antioxidant activity [PMID 22899171]. Flavone metabolism in basil appears to occur in complex manner. While apigenin appears to be a general precursor of this pathway multiple routes with varying orders of hydroxylation and methylation seem to be involved in the production of salvigenin [PMID 23184958]. A similar pattern is found in the downstream nevadensin biosynthesis pathway [PMID 23747095]. Both of these pathways take place in the peltate trichomes on basil leaves [PMID 23184958]. The pathway has been delineated based on the experimental approach of integrating biochemical, metabolic and transcript data which provide insights into substrate preferences for the various O-methyltransferases and metabolite fluxes within the metabolic network of salvigenin biosynthesis. The occurrence and availability of accumulating intermediates (genkwanin, apigenin-7,4'-dimethyl ether, ladanein, cirsimaritin and salvigenin) and key compounds such as apigenin and scutellarein 7-methyl ether obtained from metabolite profiles in connection with substrate affinities of 7-O (FOMT1+2), 6-O (FOMT4+6), and 4'-O-methyltransferases (FOMT3+5) directs the order of the metabolite decoration with methyl and hydroxyl groups in this pathway and indicates the most favorable biosynthetic route [PMID 22923679].
